Molybdopterin biosynthesis in Massilia cellulosiltytica

Class: Cofactor biosynthesis. Proteins placed by automatic annotation (unreviewed entries).

Member: molybdopterin synthase (EC 2.8.1.12). Genes: moaE (GPY61_23385, A0A7X3KA00)
  2 [molybdopterin-synthase sulfur-carrier protein]-C-terminal-Gly-aminoethanethioate + cyclic pyranopterin phosphate + H2O = molybdopterin + 2 [molybdopterin-synthase sulfur-carrier protein]-C-terminal Gly-Gly + 2 H(+) [RHEA:26333]
Member: molybdopterin adenylyltransferase (EC 2.7.7.75). Genes: GPY61_15665 (A0A7X3K8D3)
  molybdopterin + ATP + H(+) = adenylyl-molybdopterin + diphosphate [RHEA:31331]
Member: molybdopterin molybdotransferase (EC 2.10.1.1). Genes: GPY61_31310 (A0A7X3G672)
  adenylyl-molybdopterin + molybdate = Mo-molybdopterin + AMP + H(+) [RHEA:35047]
Member: molybdopterin molybdotransferase (EC 2.10.1.1); molybdenum cofactor guanylyltransferase (EC 2.7.7.77). Genes: mobA (GPY61_24175, A0A7X3G3G7)
  adenylyl-molybdopterin + molybdate = Mo-molybdopterin + AMP + H(+) [RHEA:35047]
  Mo-molybdopterin + GTP + H(+) = Mo-molybdopterin guanine dinucleotide + diphosphate [RHEA:34243]
Member: GTP 3',8-cyclase (EC 4.1.99.22). Genes: moaA (GPY61_07090, A0A7X3FX70), moaA (GPY61_24180, A0A7X3G3K3)
  GTP + AH2 + S-adenosyl-L-methionine = (8S)-3',8-cyclo-7,8-dihydroguanosine 5'-triphosphate + 5'-deoxyadenosine + L-methionine + A + H(+) [RHEA:49576]
Member: cyclic pyranopterin monophosphate synthase (EC 4.6.1.17). Genes: moaC (GPY61_16170, A0A7X3G2M0)
  (8S)-3',8-cyclo-7,8-dihydroguanosine 5'-triphosphate = cyclic pyranopterin phosphate + diphosphate [RHEA:49580]
